Pathway: Nicotinate and nicotinamide metabolism - Flavobacterium crocinum
KEGG pathway fcr00760
Organism: Flavobacterium crocinum (Prokaryotes > Bacteria > Bacteroidota > Flavobacterium)
The steps and any description are KEGG's general ones. This genome's genes are matched to them by orthology.
Class: Metabolism > Metabolism of cofactors and vitamins

NAD biosynthesis, aspartate => quinolinate => NAD (module M00115, complete in this genome):
1. L-Aspartate => Iminoaspartate. L-Aspartate + Oxygen <=> Iminoaspartate + Hydrogen peroxide (R00481, EC 1.4.3.16). Catalysed by L-aspartate oxidase: nadB (HYN56_18930).
2. Iminoaspartate => Quinolinate. Quinolinate + 2 H2O + Orthophosphate <=> Iminoaspartate + Glycerone phosphate (R04292, EC 2.5.1.72). Catalysed by quinolinate synthase: HYN56_18925.
3. Quinolinate => Nicotinate D-ribonucleotide. Nicotinate D-ribonucleotide + Diphosphate + CO2 <=> Quinolinate + 5-Phospho-alpha-D-ribose 1-diphosphate (R03348, EC 2.4.2.19). Catalysed by nicotinate-nucleotide pyrophosphorylase (carboxylating): nadC (HYN56_14600).
4. Nicotinate D-ribonucleotide <=> Deamino-NAD+. ATP + Nicotinate D-ribonucleotide <=> Diphosphate + Deamino-NAD+ (R03005, EC 2.7.7.18). Catalysed by nicotinate-nucleotide adenylyltransferase: HYN56_03705.
5. Deamino-NAD+ => NAD+. ATP + Deamino-NAD+ + Ammonia <=> AMP + Diphosphate + NAD+ (R00189, EC 6.3.1.5). Catalysed by NAD+ synthase: nadE (HYN56_09400).

Further reactions:
- Nicotinate D-ribonucleotide <=> Nicotinate. Nicotinate D-ribonucleotide + Diphosphate + ADP + Orthophosphate <=> Nicotinate + 5-Phospho-alpha-D-ribose 1-diphosphate + ATP + H2O + H+ (R01724, EC 6.3.4.21). Catalysed by nicotinate phosphoribosyltransferase: pncB (HYN56_13445).
- Nicotinate D-ribonucleotide => Nicotinate D-ribonucleoside. Nicotinate D-ribonucleotide + H2O <=> Nicotinate D-ribonucleoside + Orthophosphate (R03346, EC 3.1.3.5). Catalysed by 5'-nucleotidase: HYN56_14690; 5'/3'-nucleotidase: HYN56_07415.
- Nicotinamide D-ribonucleotide <=> NAD+. ATP + Nicotinamide D-ribonucleotide <=> Diphosphate + NAD+ (R00137, EC 2.7.7.18). Catalysed by nicotinate-nucleotide adenylyltransferase: HYN56_03705.
- NAD+ => NADP+. ATP + NAD+ <=> ADP + NADP+ (R00104, EC 2.7.1.23). Catalysed by NAD+ kinase: HYN56_08885.
- NAD+ => Nicotinamide. NAD+ + Histone N6-acetyl-L-lysine + H2O <=> Nicotinamide + Histone-L-lysine + O-Acetyl-ADP-ribose + H+ (R10633, EC 2.3.1.286). Catalysed by NAD-dependent protein deacetylase/lipoamidase: HYN56_00885, HYN56_24740.
- NAD+ => Nicotinamide. NAD+ + Protein N6-acetyl-L-lysine + H2O <=> Nicotinamide + Protein lysine + O-Acetyl-ADP-ribose + H+ (R10634, EC 2.3.1.286). Catalysed by NAD-dependent protein deacetylase/lipoamidase: HYN56_00885, HYN56_24740.
- Nicotinamide D-ribonucleotide <=> Nicotinamide. Nicotinamide D-ribonucleotide + Diphosphate <=> Nicotinamide + 5-Phospho-alpha-D-ribose 1-diphosphate (R01271, EC 2.4.2.12). Catalysed by nicotinamide phosphoribosyltransferase: HYN56_03710.
- Nicotinamide D-ribonucleotide => Nicotinamide-beta-riboside. Nicotinamide D-ribonucleotide + H2O <=> Nicotinamide-beta-riboside + Orthophosphate (R02323, EC 3.1.3.5). Catalysed by 5'-nucleotidase: HYN56_14690; 5'/3'-nucleotidase: HYN56_07415.

Modules complete in this genome:
- NAD biosynthesis, aspartate => quinolinate => NAD (M00115)
